A KEGG organism pathway
Organism: Mycobacterium kokjensenii (Prokaryotes > Bacteria > Actinomycetota > Mycolicibacter)
Genes are placed on KEGG's reference pathway by orthology. The organism may not use every step.
Only part of this genome's gene assignments is listed here.

Genes:
* prcA (MU0083_001668): proteasome alpha subunit [K03432; EC 3.4.25.1]
* prcB (MU0083_001667): proteasome beta subunit [K03433; EC 3.4.25.1]
* arc (MU0083_001664): proteasome-associated ATPase [K13527]

The pathway described above: Proteasome - Mycobacterium kokjensenii
KEGG pathway mkk03050
Class: Genetic Information Processing > Folding, sorting and degradation

The proteasome is a protein-destroying apparatus involved in many essential cellular functions, such as regulation of cell cycle, cell differentiation, signal transduction pathways, antigen processing for appropriate immune responses, stress signaling, inflammatory responses, and apoptosis. It is capable of degrading a variety of cellular proteins in a rapid and timely fashion and most substrate proteins are modified by ubiquitin before their degradation by the proteasome. The proteasome is a large protein complex consisting of a proteolytic core called the 20S particle and ancillary factors that regulate its activity in various ways. The most common form is the 26S proteasome containing one 20S core particle and two 19S regulatory particles that enable the proteasome to degrade ubiquitinated proteins by an ATP-dependent mechanism. Another form is the immunoproteasome containing two 11S regulatory particles, PA28 alpha and PA28 beta, which are induced by interferon gamma under the conditions of intensified immune response. Other regulatory particles include PA28 gamma and PA200. Although PA28 gamma also belongs to a family of activators of the 20S proteasome, it is localized within the nucleus and forms a homoheptamer. PA28 gamma has been implicated in the regulation of cell cycle progression and apoptosis. PA200 has been identified as a large nuclear protein that stimulates proteasomal hydrolysis of peptides.
